TRNA-queuosine biosynthesis in Floricoccus tropicus

Class: tRNA modification. Proteins placed by automatic annotation (unreviewed entries).

Member: tRNA-guanosine(34) preQ1 transglycosylase (EC 2.4.2.29). Genes: tgt (BG261_06860, A0A1E8GK36)
  7-aminomethyl-7-carbaguanine + guanosine(34) in tRNA = 7-aminomethyl-7-carbaguanosine(34) in tRNA + guanine [RHEA:24104]
Member: S-adenosylmethionine:tRNA ribosyltransferase-isomerase (EC 2.4.99.17). Genes: queA (BG261_00270, A0A1E8GQQ9)
  7-aminomethyl-7-carbaguanosine(34) in tRNA + S-adenosyl-L-methionine = epoxyqueuosine(34) in tRNA + adenine + L-methionine + 2 H(+) [RHEA:32155]
